Vesicle trafficking > Golgi-ER retrograde trafficking > vesicle tethering > COG tethering complex > component COG8
Vanilla planifolia, MapMan bin assignment (PLAZA 5.0)

Identifier: 22.2.3.1.8
Parent bin: Vesicle trafficking > Golgi-ER retrograde trafficking > vesicle tethering > COG tethering complex

Genes assigned to this bin (1):
- HPP92_005529
